Organism: Avena sativa

Inferred computationally, by protein orthology, from the curated rice pathway; names of forms and residue numbers follow that pathway's proteins.

Steps:

1. glutamate synthesis (NADH dependent) plastidic
Inputs: NADH + H+ + L-Gln + 2OG
Outputs: NAD+ + 2 L-Glu
Takes place in: plastid stroma
Catalyst: Homologues of glutamate synthase 1 (NADH) (LOC_OS01G48960), glutamate synthase (NADH) activity (EC 1.4.1.14)
Where:
  L-Gln = L-glutamine zwitterion
  2OG = 2-oxoglutarate(2-)
  L-Glu = L-glutamate(1-)
  Homologues of glutamate synthase 1 (NADH) (LOC_OS01G48960) = any of AVESA.00001b.r3.3Dg0001416, AVESA.00001b.r3.3Ag0001870, AVESA.00001b.r3.3Cg0002109
Follows, from another pathway: Formation of L-Gln from L-Glu in cytosol

Members (3): AVESA.00001b.r3.3Ag0001870, AVESA.00001b.r3.3Cg0002109, AVESA.00001b.r3.3Dg0001416

Pathway: Glutamate biosynthesis IV
Plant Reactome R-ASA-1119535; GO: L-glutamate biosynthetic process (GO:0097054)

Part of: Amino acid biosynthesis